# Oxidative phosphorylation - Diaphorobacter nitroreducens
KEGG pathway dpy00190
Organism: Diaphorobacter nitroreducens (Prokaryotes > Bacteria > Betaproteobacteria > Diaphorobacter)
The steps and any description are KEGG's general ones. This genome's genes are matched to them by orthology.
Class: Metabolism > Energy metabolism

## Reactions
* Succinate + Quinone => Fumarate + Hydroquinone. Quinone + Succinate <=> Hydroquinone + Fumarate (R02164, EC 1.3.5.1). Catalysed by succinate dehydrogenase flavoprotein subunit: BA022_02260; succinate dehydrogenase iron-sulfur subunit: BA022_02255; succinate dehydrogenase cytochrome b subunit: BA022_02270; succinate dehydrogenase membrane anchor subunit: BA022_02265.
* Ubiquinone + NADH + H+ => Ubiquinol + NAD+. Ubiquinone + NADH + H+ + 4 H+ <=> Ubiquinol + NAD+ + 4 H+ (R11945, EC 7.1.1.2). Catalysed by NADH-quinone oxidoreductase subunit A: BA022_10425; NADH-quinone oxidoreductase subunit B: BA022_10420; NADH-quinone oxidoreductase subunit C: BA022_10415; NADH-quinone oxidoreductase subunit D: BA022_10410; NADH-quinone oxidoreductase subunit E: BA022_10405; NADH-quinone oxidoreductase subunit F: BA022_10400; NADH-quinone oxidoreductase subunit G: BA022_10395; NADH-quinone oxidoreductase subunit H: BA022_10390; NADH-quinone oxidoreductase subunit I: BA022_10385; NADH-quinone oxidoreductase subunit J: BA022_10380; NADH-quinone oxidoreductase subunit K: BA022_10375; NADH-quinone oxidoreductase subunit L: BA022_10370; NADH-quinone oxidoreductase subunit M: BA022_10365; NADH-quinone oxidoreductase subunit N: BA022_10360.

## Other genes on the map
* BA022_05295: pyridine nucleotide-disulfide oxidoreductase [K03885; EC 1.6.5.9]
* BA022_10970: ubiquinol-cytochrome c reductase iron-sulfur subunit [K00411; EC 7.1.1.8]
* BA022_14120: ubiquinol-cytochrome c reductase iron-sulfur subunit [K00411; EC 7.1.1.8]
* BA022_10965: cytochrome B [K00412]
* BA022_10960: cytochrome C [K00413]
* BA022_18100: protoheme IX farnesyltransferase [K02257; EC 2.5.1.141]
* BA022_02345: cytochrome o ubiquinol oxidase subunit IV [K02300]
* BA022_18075: MFS transporter [K02276; EC 7.1.1.9]
* BA022_18060: cytochrome c oxidase subunit I [K02274; EC 7.1.1.9]
* BA022_18055: cytochrome c oxidase subunit II [K02275; EC 7.1.1.9]
* BA022_18065: cytochrome c oxidase assembly protein [K02258]
* BA022_18095: cytochrome C oxidase subunit I [K02259; EC 1.17.99.9]
* BA022_09795: cytochrome c oxidase, cbb3-type subunit I [K00404; EC 7.1.1.9]
* BA022_09790: cytochrome c oxidase, cbb3-type subunit II [K00405]
* BA022_09785: cytochrome oxidase [K00407]
* BA022_09780: cytochrome c oxidase, cbb3-type subunit III [K00406]
* BA022_02350: cytochrome o ubiquinol oxidase subunit III [K02299]
* BA022_02355: cytochrome o ubiquinol oxidase subunit I [K02298; EC 7.1.1.3]
* BA022_02360: ubiquinol oxidase subunit II [K02297; EC 7.1.1.3]
* BA022_04345: cytochrome d terminal oxidase subunit 1 [K00425; EC 7.1.1.7]
* BA022_04350: cytochrome d ubiquinol oxidase subunit II [K00426; EC 7.1.1.7]
* BA022_04355: cyd operon protein YbgT [K00424; EC 7.1.1.7]
* BA022_09870: cytochrome C' [K08738]
* BA022_17615: cytochrome C [K08738]
* BA022_17830: cytochrome C [K08738]
* BA022_13400: F0F1 ATP synthase subunit alpha [K02111; EC 7.1.2.2, 7.2.2.1]
* BA022_13390: F0F1 ATP synthase subunit beta [K02112; EC 7.1.2.2, 7.2.2.1]
* BA022_13395: F0F1 ATP synthase subunit gamma [K02115]
* BA022_13405: ATP synthase F1 subunit delta [K02113]
* BA022_13385: F0F1 ATP synthase subunit epsilon [K02114]
* BA022_13420: F0F1 ATP synthase subunit A [K02108]
* BA022_13410: F0F1 ATP synthase subunit B [K02109]
* BA022_13415: F0F1 ATP synthase subunit C [K02110]
* BA022_03415: inorganic pyrophosphatase [K01507; EC 3.6.1.1]
* BA022_06645: RNA degradosome polyphosphate kinase [K00937; EC 2.7.4.1]
* BA022_01580: polyphosphate kinase 2 [K22468; EC 2.7.4.34]

## Modules complete in this genome
* Cytochrome c oxidase, cbb3-type (M00156)
* Cytochrome bd ubiquinol oxidase (M00153)
* NADH:quinone oxidoreductase, prokaryotes (M00144)
* Succinate dehydrogenase, prokaryotes (M00149)
* Cytochrome bc1 complex respiratory unit (M00151)
* Cytochrome c oxidase, prokaryotes (M00155)
* Cytochrome o ubiquinol oxidase (M00417)
* F-type ATPase, prokaryotes and chloroplasts (M00157)
